Phosphatidylinositol phosphate biosynthesis in Flavimobilis soli

Class: Phospholipid metabolism. Proteins placed by automatic annotation (unreviewed entries).

Member. Genes: ATL41_0379 (A0A2A9EA26)
  a CDP-1,2-diacyl-sn-glycerol + 1D-myo-inositol 3-phosphate = a 1,2-diacyl-sn-glycero-3-phospho-(1D-myo-inositol-3-phosphate) + CMP + H(+) [RHEA:60504]
  1,2-di-(9Z-octadecenoyl)-sn-glycero-3-cytidine-5'-diphosphate + 1D-myo-inositol 3-phosphate = 1,2-di-(9Z-octadecenoyl)-sn-glycero-3-phospho-(1D-myo-inositol-3-phosphate) + CMP + H(+) [RHEA:61216]
